Purine nucleoside salvage in Listeria monocytogenes EGD-e

Class: Purine metabolism. Proteins placed by automatic annotation (unreviewed entries).

Member: purine-nucleoside phosphorylase (EC 2.4.2.1). Genes: pnp (Q8Y5V2)
  a purine 2'-deoxy-D-ribonucleoside + phosphate = a purine nucleobase + 2-deoxy-alpha-D-ribose 1-phosphate [RHEA:36431]
